# Nucleotide metabolism > pyrimidines > phosphotransfers > plastidial UMP kinase (PUMPKIN)

Organism: Triticum turgidum
Source: MapMan bin assignment (PLAZA 5.0)

Genes assigned to this bin (2):
- TRITD3Av1G278560
- TRITD3Bv1G274480

Identifier: 6.2.3.2
Parent bin: Nucleotide metabolism > pyrimidines > phosphotransfers
